Ligand: NTF4
Organism: Ovis aries

Receptors in cell-cell communication lists:
1. NGFR: listed by ConnectomeDB2025; inferred from the human pair; PMID 7541633
2. NTRK2: listed by ConnectomeDB2025; inferred from the human pair; PMID 11855816, 7679912